Organism: Eucalyptus grandis
Source: PlantRegMap (part 3 of 3)
Method: promoter scan with the factor's binding motif, no further support

Genes with the motif in their promoter, continued:
Eucgr.C04005, Eucgr.K03590, Eucgr.C01112, Eucgr.K02183, Eucgr.K01300, Eucgr.C00542, Eucgr.L02351, Eucgr.L00369, Eucgr.F00363, Eucgr.J02545, Eucgr.A01649, Eucgr.H04616, Eucgr.J02281, Eucgr.D01714, Eucgr.C02985, Eucgr.A00231, Eucgr.H03862, Eucgr.A00272, Eucgr.B02762, Eucgr.B00241, Eucgr.K02122, Eucgr.G01294, Eucgr.H00995, Eucgr.E04317, Eucgr.H04806,
Eucgr.D00589, Eucgr.E00022, Eucgr.B02267, Eucgr.H02781, Eucgr.J01945, Eucgr.G00045, Eucgr.I01832, Eucgr.F00429, Eucgr.J00814, Eucgr.C02791, Eucgr.G01741, Eucgr.E02491, Eucgr.A02156, Eucgr.D00194, Eucgr.L02725, Eucgr.I02384, Eucgr.H03572, Eucgr.D02646, Eucgr.B01217, Eucgr.B00878, Eucgr.J02878, Eucgr.I00132, Eucgr.H04089, Eucgr.I00677, Eucgr.C00072,
Eucgr.B03355, Eucgr.F03826, Eucgr.J01278, Eucgr.E01349, Eucgr.E01487, Eucgr.E00783, Eucgr.C00442, Eucgr.F02882, Eucgr.I00569, Eucgr.A01177, Eucgr.L03509, Eucgr.H04728, Eucgr.B03591, Eucgr.B03748, Eucgr.K00928, Eucgr.E03930, Eucgr.H05056, Eucgr.A02713, Eucgr.D01222, Eucgr.D02139, Eucgr.E00174, Eucgr.F01300, Eucgr.K00877, Eucgr.C02104, Eucgr.K02960,
Eucgr.G00975, Eucgr.F03053, Eucgr.H03229, Eucgr.G02591, Eucgr.K01840, Eucgr.C01644, Eucgr.H04330, Eucgr.J03118, Eucgr.K01670, Eucgr.F03575, Eucgr.G03129, Eucgr.F02866, Eucgr.J01262, Eucgr.E00318, Eucgr.G01923, Eucgr.F03934, Eucgr.F03430, Eucgr.C02205, Eucgr.E00473, Eucgr.F02609, Eucgr.J01011, Eucgr.H00292, Eucgr.F02871, Eucgr.A02139, Eucgr.E03536,
Eucgr.D00055, Eucgr.K02743, Eucgr.B02109, Eucgr.C00669, Eucgr.F02867, Eucgr.D02056, Eucgr.C00465, Eucgr.K00183, Eucgr.H03735, Eucgr.K02481, Eucgr.J00502, Eucgr.C00356, Eucgr.I01391, Eucgr.E01185, Eucgr.E03097, Eucgr.H02436, Eucgr.K00945, Eucgr.C04065, Eucgr.K00287, Eucgr.H00865, Eucgr.C00773, Eucgr.F04121, Eucgr.D01308, Eucgr.J00013, Eucgr.E01659,
Eucgr.F03616, Eucgr.I01478, Eucgr.H03207, Eucgr.A01301, Eucgr.K02508, Eucgr.J02164, Eucgr.J02152, Eucgr.I00606, Eucgr.C02733, Eucgr.L01446, Eucgr.F01598, Eucgr.H01141, Eucgr.F02203, Eucgr.K00169, Eucgr.B03961, Eucgr.F01788, Eucgr.D00582, Eucgr.I00343, Eucgr.K02987, Eucgr.L02441, Eucgr.G02709, Eucgr.K01486, Eucgr.D02461, Eucgr.G01368, Eucgr.H01281,
Eucgr.H00778, Eucgr.H02449, Eucgr.F03329, Eucgr.G02118, Eucgr.H00824, Eucgr.D02331, Eucgr.C04312, Eucgr.G00520, Eucgr.C01572, Eucgr.H01728, Eucgr.E03923, Eucgr.I01697, Eucgr.A02168, Eucgr.C03978, Eucgr.E01138, Eucgr.I01653, Eucgr.A02069, Eucgr.G02798, Eucgr.K02857, Eucgr.J00250, Eucgr.E00832, Eucgr.H03228, Eucgr.L01093, Eucgr.E02882, Eucgr.K03379,
Eucgr.J00628, Eucgr.K01722, Eucgr.F01379, Eucgr.C01660, Eucgr.J01936, Eucgr.A01822, Eucgr.L00269, Eucgr.K03152, Eucgr.K03203, Eucgr.K01044, Eucgr.F02761, Eucgr.G02358, Eucgr.C00990, Eucgr.H00450, Eucgr.H00287, Eucgr.C00621, Eucgr.E03448, Eucgr.A01212, Eucgr.F02800, Eucgr.J02202, Eucgr.K02210, Eucgr.L01842, Eucgr.A00668, Eucgr.B03427, Eucgr.C02521,
Eucgr.K01848, Eucgr.A00693, Eucgr.J00964, Eucgr.I01480, Eucgr.D01979, Eucgr.B01130, Eucgr.H02345, Eucgr.K03475, Eucgr.E02852, Eucgr.H00752, Eucgr.G01982, Eucgr.F01599, Eucgr.H04600, Eucgr.F02031, Eucgr.A00919, Eucgr.K02149, Eucgr.I00991, Eucgr.I02228, Eucgr.L01905, Eucgr.K03266, Eucgr.A00858, Eucgr.A02646, Eucgr.A00215, Eucgr.E01003, Eucgr.L00956,
Eucgr.J00782, Eucgr.I01672, Eucgr.H01133, Eucgr.B00886, Eucgr.I00544, Eucgr.H03674, Eucgr.K01412, Eucgr.B01356, Eucgr.E03668, Eucgr.F03144, Eucgr.D01046, Eucgr.I02468, Eucgr.C02330, Eucgr.L00524, Eucgr.B00432, Eucgr.F01707, Eucgr.E02072, Eucgr.A01164, Eucgr.E02746, Eucgr.A02346, Eucgr.A01886, Eucgr.E02954, Eucgr.D02561, Eucgr.F01562, Eucgr.J02136,
Eucgr.J00109, Eucgr.L03570, Eucgr.C00484, Eucgr.K01320, Eucgr.C03069, Eucgr.D00614, Eucgr.C01749, Eucgr.I02342, Eucgr.G00889, Eucgr.A02149, Eucgr.G02472, Eucgr.K02808, Eucgr.J02987, Eucgr.H03456, Eucgr.L00048, Eucgr.G02729, Eucgr.F02271, Eucgr.F02296, Eucgr.B03309, Eucgr.K03059, Eucgr.K02714, Eucgr.C04269, Eucgr.E03411, Eucgr.G02579, Eucgr.L02112,
Eucgr.F00352, Eucgr.G02471, Eucgr.L02729, Eucgr.A02753, Eucgr.F00750, Eucgr.H05036, Eucgr.B01284, Eucgr.J02250, Eucgr.A02977, Eucgr.H02486, Eucgr.B03375, Eucgr.H00689, Eucgr.K03512, Eucgr.B01571, Eucgr.K02783, Eucgr.L00923, Eucgr.G02588, Eucgr.A00913, Eucgr.H03839, Eucgr.I02458, Eucgr.K00649, Eucgr.C01020, Eucgr.H01742, Eucgr.B00635, Eucgr.I01766,
Eucgr.J01867, Eucgr.F03740, Eucgr.I01159, Eucgr.F02494, Eucgr.D01057, Eucgr.H00965, Eucgr.C02837, Eucgr.F00085, Eucgr.G02732, Eucgr.E03887, Eucgr.E04023, Eucgr.B01697, Eucgr.B03270, Eucgr.C01266, Eucgr.L00342, Eucgr.E02408, Eucgr.D02040, Eucgr.B00389, Eucgr.I02775, Eucgr.C01233, Eucgr.I01920, Eucgr.C04260, Eucgr.L00809, Eucgr.E00401, Eucgr.C01945,
Eucgr.F04230, Eucgr.I01721, Eucgr.J02294, Eucgr.F03039, Eucgr.C01639, Eucgr.C01298, Eucgr.H04490, Eucgr.K02028, Eucgr.H02846, Eucgr.K01546, Eucgr.H05037, Eucgr.B00586, Eucgr.B02867, Eucgr.A01024, Eucgr.J00728, Eucgr.K03012, Eucgr.G01240, Eucgr.K03425, Eucgr.C03660, Eucgr.B01507, Eucgr.J01067, Eucgr.G03125, Eucgr.H04899, Eucgr.J00124, Eucgr.F02803,
Eucgr.C04266, Eucgr.J02038, Eucgr.F00038, Eucgr.G00313, Eucgr.E02304, Eucgr.H01417, Eucgr.F03993, Eucgr.C03697, Eucgr.H01012, Eucgr.J00158, Eucgr.B00700, Eucgr.J00449, Eucgr.F02996, Eucgr.K02997, Eucgr.F02489, Eucgr.G00052, Eucgr.C02605, Eucgr.G01365, Eucgr.I01277, Eucgr.E01709, Eucgr.H00329, Eucgr.J03178, Eucgr.D02203, Eucgr.D02483, Eucgr.J01939,
Eucgr.I00201, Eucgr.J00203, Eucgr.J02583, Eucgr.J00099, Eucgr.F01769, Eucgr.J00197, Eucgr.D00600, Eucgr.J00883, Eucgr.B00054, Eucgr.F00404, Eucgr.K00761, Eucgr.C04160, Eucgr.G01785, Eucgr.C01064, Eucgr.H03957, Eucgr.K03110, Eucgr.A00397, Eucgr.C01558, Eucgr.A02669, Eucgr.A01929, Eucgr.A02018, Eucgr.J01076, Eucgr.H00105, Eucgr.D02210, Eucgr.F03532,
Eucgr.H00087, Eucgr.L02111, Eucgr.G02524, Eucgr.I00887, Eucgr.E03437, Eucgr.C02137, Eucgr.D01927, Eucgr.B03639, Eucgr.H02194, Eucgr.J00043, Eucgr.F01568, Eucgr.F04403, Eucgr.J01659, Eucgr.L01089, Eucgr.D00806, Eucgr.A02709, Eucgr.I02439, Eucgr.C00480, Eucgr.G03355, Eucgr.G02235, Eucgr.F02140, Eucgr.H01389, Eucgr.I02239, Eucgr.E04316, Eucgr.C00319,
Eucgr.F02110, Eucgr.K00054, Eucgr.J01066, Eucgr.J03015, Eucgr.C01537, Eucgr.B01491, Eucgr.K01671, Eucgr.A02986, Eucgr.B00665, Eucgr.E01307, Eucgr.H01736, Eucgr.E00539, Eucgr.L01714, Eucgr.J02976, Eucgr.C03655, Eucgr.F00721, Eucgr.A01527, Eucgr.E03597, Eucgr.F04425, Eucgr.B02313, Eucgr.I00349, Eucgr.K00324, Eucgr.B02941, Eucgr.H04227, Eucgr.H01264,
Eucgr.I00924, Eucgr.C00106, Eucgr.F03684, Eucgr.F00200, Eucgr.L00798, Eucgr.H01785, Eucgr.F03506, Eucgr.D00356, Eucgr.D01713, Eucgr.H01542, Eucgr.A00536, Eucgr.I02801, Eucgr.H04082, Eucgr.D02539, Eucgr.J00386, Eucgr.A00018, Eucgr.B02943, Eucgr.H03714, Eucgr.L01338, Eucgr.C01385, Eucgr.E01239, Eucgr.K00546, Eucgr.J00069, Eucgr.F03806, Eucgr.C02022,
Eucgr.B00645, Eucgr.F00402, Eucgr.C01671, Eucgr.A01353, Eucgr.H04989, Eucgr.A01141, Eucgr.L01336, Eucgr.E01087, Eucgr.C03118, Eucgr.C02216, Eucgr.K01669, Eucgr.B02766, Eucgr.D01426, Eucgr.F02752, Eucgr.L01906, Eucgr.G00095, Eucgr.K01488, Eucgr.B01757, Eucgr.F00717, Eucgr.K03277, Eucgr.D02593, Eucgr.G01798, Eucgr.K01262, Eucgr.J01799, Eucgr.A00650,
Eucgr.C02284, Eucgr.H02438, Eucgr.B02509, Eucgr.F03224, Eucgr.K00243, Eucgr.B03175, Eucgr.H03801, Eucgr.I00092, Eucgr.H02774, Eucgr.I00588, Eucgr.L00935, Eucgr.H04725, Eucgr.L03714, Eucgr.L01179, Eucgr.I01995, Eucgr.F03461, Eucgr.H04829, Eucgr.B02131, Eucgr.H02489, Eucgr.C01302, Eucgr.I01130, Eucgr.L03691, Eucgr.I01474, Eucgr.H02383, Eucgr.F03008,
Eucgr.K02670, Eucgr.B01419, Eucgr.H02807, Eucgr.I01166, Eucgr.A01606, Eucgr.K00382, Eucgr.K02544, Eucgr.L02519, Eucgr.H04653, Eucgr.L01189, Eucgr.H04475, Eucgr.E03071, Eucgr.G01292, Eucgr.F00150, Eucgr.K02925, Eucgr.K03610, Eucgr.K02975, Eucgr.F04086, Eucgr.A02495, Eucgr.K01868, Eucgr.E01707, Eucgr.G00648, Eucgr.B01692, Eucgr.J00876, Eucgr.C00488,
Eucgr.L02833, Eucgr.B03168, Eucgr.I00271, Eucgr.B03911, Eucgr.F00967, Eucgr.L00195, Eucgr.B02066, Eucgr.L02336, Eucgr.I00312, Eucgr.A00906, Eucgr.D00841, Eucgr.K03116, Eucgr.E00027, Eucgr.G00728, Eucgr.E00577, Eucgr.H03378, Eucgr.H00507, Eucgr.C04383, Eucgr.D00103, Eucgr.G00993, Eucgr.H04719, Eucgr.I02476, Eucgr.L02520, Eucgr.B03235, Eucgr.L03045,
Eucgr.K01438, Eucgr.C03603, Eucgr.E02080, Eucgr.A00993, Eucgr.B02792, Eucgr.K03414, Eucgr.I00512, Eucgr.J00726, Eucgr.J03028, Eucgr.J01185, Eucgr.B03111, Eucgr.G02200, Eucgr.I00183, Eucgr.J01410, Eucgr.L03369, Eucgr.H01695, Eucgr.H01774, Eucgr.J00902, Eucgr.F02016, Eucgr.F02441, Eucgr.F00240, Eucgr.L02047, Eucgr.G01868, Eucgr.E00513, Eucgr.H04723,
Eucgr.H04944, Eucgr.C02184, Eucgr.E02492, Eucgr.G02326, Eucgr.H00419, Eucgr.J02522, Eucgr.G00702, Eucgr.K02766, Eucgr.G01999, Eucgr.H04175, Eucgr.J00780, Eucgr.E02936, Eucgr.E03462, Eucgr.F03331, Eucgr.G01658, Eucgr.C01156, Eucgr.J01642, Eucgr.K03464, Eucgr.D01425, Eucgr.I00202, Eucgr.B00160, Eucgr.B00533, Eucgr.B02760, Eucgr.E03924, Eucgr.A00306,
Eucgr.D01369, Eucgr.L00678, Eucgr.J00206, Eucgr.F03628, Eucgr.J01996, Eucgr.J02501, Eucgr.E02081, Eucgr.H00392, Eucgr.F01073, Eucgr.H04071, Eucgr.K00301, Eucgr.F01633, Eucgr.H02990, Eucgr.F01856, Eucgr.H00888, Eucgr.H03451, Eucgr.J02415, Eucgr.J01364, Eucgr.A00019, Eucgr.A01854, Eucgr.E01713, Eucgr.B02750, Eucgr.L01169, Eucgr.A02339, Eucgr.F03385,
Eucgr.G02720, Eucgr.K01434, Eucgr.B01188, Eucgr.K02707, Eucgr.D02066, Eucgr.I00728, Eucgr.J00686, Eucgr.D00111, Eucgr.B00651, Eucgr.H05101, Eucgr.C03431, Eucgr.F00153, Eucgr.I01178, Eucgr.D02165, Eucgr.L01283, Eucgr.H04513, Eucgr.C02346, Eucgr.K02618, Eucgr.A02337, Eucgr.K00262, Eucgr.G03264, Eucgr.K00860, Eucgr.F00684, Eucgr.H02356, Eucgr.B00292,
Eucgr.L00938, Eucgr.C04354, Eucgr.E02478, Eucgr.B00656, Eucgr.A01710, Eucgr.G02642, Eucgr.D00344, Eucgr.I02279, Eucgr.C00730, Eucgr.L02823, Eucgr.A01518, Eucgr.J03011, Eucgr.E00527, Eucgr.J01641, Eucgr.K01988, Eucgr.G01111, Eucgr.H04160, Eucgr.A01046, Eucgr.I02622, Eucgr.I02721, Eucgr.H00928, Eucgr.G00074, Eucgr.I01408, Eucgr.J00499, Eucgr.B03222,
Eucgr.A01448, Eucgr.H02561, Eucgr.G01911, Eucgr.K03444, Eucgr.I00601, Eucgr.E03378, Eucgr.A02484, Eucgr.H00541, Eucgr.E00173, Eucgr.K00558, Eucgr.J01570, Eucgr.H01317, Eucgr.G02091, Eucgr.E01030, Eucgr.J00315, Eucgr.B00398, Eucgr.C03261, Eucgr.F03527, Eucgr.E03957, Eucgr.A01107, Eucgr.H03018, Eucgr.H01221, Eucgr.C01277, Eucgr.I01250, Eucgr.F02579,
Eucgr.C04382, Eucgr.F03308, Eucgr.H00092, Eucgr.L01064, Eucgr.J00450, Eucgr.L02929, Eucgr.L02369, Eucgr.K03114, Eucgr.H00214, Eucgr.H04905, Eucgr.H03408, Eucgr.I01428, Eucgr.J01828, Eucgr.F03769, Eucgr.A00396, Eucgr.H03914, Eucgr.B00552, Eucgr.F02159, Eucgr.I00162, Eucgr.I01812, Eucgr.D02181, Eucgr.E01911, Eucgr.E01038, Eucgr.E01441, Eucgr.I02358,
Eucgr.G01711, Eucgr.I00303, Eucgr.K02090, Eucgr.B03029, Eucgr.C01585, Eucgr.C00078, Eucgr.J01041, Eucgr.F01578, Eucgr.B03454, Eucgr.E04118, Eucgr.L03410, Eucgr.B03909, Eucgr.E00998, Eucgr.B01359, Eucgr.H02549, Eucgr.J03097, Eucgr.L00325, Eucgr.F02674, Eucgr.L02972, Eucgr.C00764, Eucgr.F04466, Eucgr.G00849, Eucgr.B03146, Eucgr.H01094, Eucgr.G01983,
Eucgr.E03283, Eucgr.B02404, Eucgr.B01122, Eucgr.H01253, Eucgr.C00995, Eucgr.C02144, Eucgr.C00569, Eucgr.G01221, Eucgr.H02116, Eucgr.F03431, Eucgr.G02773, Eucgr.J02193, Eucgr.H03072, Eucgr.I02396, Eucgr.J00908, Eucgr.J03048, Eucgr.B01916, Eucgr.F03249, Eucgr.F00161, Eucgr.G03002, Eucgr.C03289, Eucgr.A01285, Eucgr.G03026, Eucgr.D00032, Eucgr.A02295,
Eucgr.A00045, Eucgr.H00487, Eucgr.A01407, Eucgr.G02881, Eucgr.L00481, Eucgr.E02154, Eucgr.C03053, Eucgr.L02795, Eucgr.A01348, Eucgr.C01810, Eucgr.G00556, Eucgr.B02194, Eucgr.E00250, Eucgr.I00057, Eucgr.G01042, Eucgr.E00595, Eucgr.J01420, Eucgr.D01599, Eucgr.E01036, Eucgr.B00135, Eucgr.K02161, Eucgr.J00715, Eucgr.K00879, Eucgr.K03454, Eucgr.B01581,
Eucgr.I02760, Eucgr.E04059, Eucgr.H01294, Eucgr.J01579, Eucgr.G02112, Eucgr.F04079, Eucgr.F02007, Eucgr.E00882, Eucgr.D01155, Eucgr.C04171, Eucgr.B03138, Eucgr.C01699, Eucgr.I02226, Eucgr.A01600, Eucgr.C01418, Eucgr.B03054, Eucgr.A02654, Eucgr.D02048, Eucgr.A00017, Eucgr.L00051, Eucgr.F00636, Eucgr.H04748, Eucgr.C03901, Eucgr.C01176, Eucgr.C02812,
Eucgr.D01084, Eucgr.D01765, Eucgr.L00584, Eucgr.K01086, Eucgr.J00222, Eucgr.K01361, Eucgr.E03170, Eucgr.A02510, Eucgr.G00548, Eucgr.I02329, Eucgr.B02364, Eucgr.J01547, Eucgr.H02092, Eucgr.A02430, Eucgr.H02514, Eucgr.H00479, Eucgr.K00292, Eucgr.C02291, Eucgr.D02519, Eucgr.F02988, Eucgr.E04230, Eucgr.E03858, Eucgr.B01375, Eucgr.F02767, Eucgr.G01121,
Eucgr.H02010, Eucgr.J01624, Eucgr.F01457, Eucgr.H00240, Eucgr.E01589, Eucgr.H04185, Eucgr.J01140, Eucgr.D01216, Eucgr.H03362, Eucgr.I00521, Eucgr.H04086, Eucgr.C01580, Eucgr.C03293, Eucgr.D01226, Eucgr.H04941, Eucgr.D02430, Eucgr.B00246, Eucgr.L02439, Eucgr.L01088, Eucgr.K02211, Eucgr.F01163, Eucgr.F00028, Eucgr.I00019, Eucgr.C02168, Eucgr.C01569,
Eucgr.L01844, Eucgr.D02297, Eucgr.I01282, Eucgr.G03204, Eucgr.I00361, Eucgr.K00895, Eucgr.A00848, Eucgr.H04033, Eucgr.A01430, Eucgr.I01161, Eucgr.C04109, Eucgr.J02392, Eucgr.E01357, Eucgr.D01761, Eucgr.E02548, Eucgr.A00794, Eucgr.H04660, Eucgr.C01744, Eucgr.C02179, Eucgr.H02550, Eucgr.L03383, Eucgr.C00104, Eucgr.B00837, Eucgr.J00176, Eucgr.A00882,
Eucgr.D00005, Eucgr.I01831, Eucgr.E00455, Eucgr.F00665, Eucgr.E03441, Eucgr.H04840, Eucgr.J01838, Eucgr.K02868, Eucgr.H02309, Eucgr.B03460, Eucgr.D02070, Eucgr.J02194, Eucgr.J00732, Eucgr.L02948, Eucgr.G01242, Eucgr.F02036, Eucgr.F00678, Eucgr.F03335, Eucgr.B01442, Eucgr.G02304, Eucgr.E00346, Eucgr.C03474, Eucgr.F01840, Eucgr.B03966, Eucgr.A00932,
Eucgr.J01882, Eucgr.F01664, Eucgr.E00096, Eucgr.F02737, Eucgr.D01043, Eucgr.H04386, Eucgr.D00426, Eucgr.J01756, Eucgr.F03705, Eucgr.B00226, Eucgr.K01290, Eucgr.D01946, Eucgr.E01549, Eucgr.E00870, Eucgr.H02400, Eucgr.B02443, Eucgr.K03465, Eucgr.F01569, Eucgr.B01036, Eucgr.K02223, Eucgr.E03276, Eucgr.F04468, Eucgr.B03587, Eucgr.D00263, Eucgr.K03422,
Eucgr.I01471, Eucgr.L03057, Eucgr.K01243, Eucgr.I00553, Eucgr.I00054, Eucgr.B03778, Eucgr.C01428, Eucgr.A00645, Eucgr.H00045, Eucgr.H04252, Eucgr.J00325, Eucgr.H04635, Eucgr.D01516, Eucgr.K02563, Eucgr.A02173, Eucgr.L03497, Eucgr.F03076, Eucgr.A01357, Eucgr.E02470, Eucgr.L03443, Eucgr.J00863, Eucgr.D01808, Eucgr.H00212, Eucgr.E00572, Eucgr.K01946,
Eucgr.C03647, Eucgr.K02882, Eucgr.L02343, Eucgr.H03960, Eucgr.A02987, Eucgr.J01178, Eucgr.A01354, Eucgr.E01482, Eucgr.H04906, Eucgr.J02879, Eucgr.F03633, Eucgr.I00931, Eucgr.J03017, Eucgr.F03976, Eucgr.I02459, Eucgr.I01937, Eucgr.K02727, Eucgr.C01288, Eucgr.E01716, Eucgr.K03568, Eucgr.H00288, Eucgr.C00731, Eucgr.D02247, Eucgr.D02141, Eucgr.B02114,
Eucgr.B01163, Eucgr.J02160, Eucgr.C00113, Eucgr.H02913, Eucgr.D02596, Eucgr.I02432, Eucgr.J01119, Eucgr.J02973, Eucgr.D00107, Eucgr.A02433, Eucgr.C01164, Eucgr.E03516, Eucgr.B00333, Eucgr.C00847, Eucgr.C01951, Eucgr.I00891, Eucgr.B02854, Eucgr.B00667, Eucgr.E00536, Eucgr.H02931, Eucgr.D02553, Eucgr.B02307, Eucgr.E00532, Eucgr.K03563, Eucgr.F01632,
Eucgr.G02725, Eucgr.F00371, Eucgr.H01524, Eucgr.K02585, Eucgr.A00517, Eucgr.I02081, Eucgr.L01473, Eucgr.J02613, Eucgr.B03224, Eucgr.E01894, Eucgr.J00322, Eucgr.J01854, Eucgr.K01385, Eucgr.A02413, Eucgr.E00332, Eucgr.E02853, Eucgr.H02311, Eucgr.D02373, Eucgr.K01536, Eucgr.C01005, Eucgr.C00132, Eucgr.L03012, Eucgr.B01227, Eucgr.C03654, Eucgr.G02521,
Eucgr.I01171, Eucgr.F01992, Eucgr.G02778, Eucgr.G01045, Eucgr.J00924, Eucgr.E03346, Eucgr.F03171, Eucgr.D00599, Eucgr.F02946, Eucgr.H05015, Eucgr.L02245, Eucgr.K00315, Eucgr.I02097, Eucgr.G00016, Eucgr.A01896, Eucgr.C01586, Eucgr.K00175, Eucgr.B01913, Eucgr.J01791, Eucgr.I00526, Eucgr.E03677, Eucgr.E00859, Eucgr.H03747, Eucgr.D00956, Eucgr.F00658,
Eucgr.K01354, Eucgr.B01553, Eucgr.D01139, Eucgr.K01140, Eucgr.G01098, Eucgr.C01647, Eucgr.H02934, Eucgr.B03553, Eucgr.H04081, Eucgr.G03266, Eucgr.A01122, Eucgr.F03507, Eucgr.G02828, Eucgr.G02312, Eucgr.G02813, Eucgr.D00975, Eucgr.H03672, Eucgr.C00559, Eucgr.H01953, Eucgr.H04696, Eucgr.D02639, Eucgr.A01571, Eucgr.E02064, Eucgr.L02938, Eucgr.A00988,
Eucgr.H04676, Eucgr.E01609, Eucgr.J03188, Eucgr.I00805, Eucgr.J01125, Eucgr.C03195, Eucgr.F02758, Eucgr.I00394, Eucgr.B02879, Eucgr.C02033, Eucgr.C03639, Eucgr.G03278, Eucgr.H00971, Eucgr.B02890, Eucgr.B01526, Eucgr.B01580, Eucgr.B00857, Eucgr.H02547, Eucgr.D01124, Eucgr.H02674, Eucgr.F01476, Eucgr.B00321, Eucgr.F03957, Eucgr.I01160, Eucgr.E03244,
Eucgr.D00193, Eucgr.B01009, Eucgr.C00007, Eucgr.K02092, Eucgr.C00281, Eucgr.I00160, Eucgr.C04216, Eucgr.H01127, Eucgr.J01604, Eucgr.G01979, Eucgr.K03017, Eucgr.B03315, Eucgr.I00208, Eucgr.I00761, Eucgr.J01261, Eucgr.C02778, Eucgr.J00827, Eucgr.E00228, Eucgr.H01212, Eucgr.E01695, Eucgr.G01209, Eucgr.H01700, Eucgr.C02341, Eucgr.H04588, Eucgr.B00467,
Eucgr.A00095, Eucgr.B01780, Eucgr.F01637, Eucgr.G01718, Eucgr.E00616, Eucgr.E02925, Eucgr.H05079, Eucgr.H05007, Eucgr.K01172, Eucgr.G00130, Eucgr.I01416, Eucgr.F01164, Eucgr.I02702, Eucgr.F04169, Eucgr.K01403, Eucgr.E00246, Eucgr.H00223, Eucgr.B00742, Eucgr.C02201, Eucgr.D01940, Eucgr.C02260, Eucgr.D02472, Eucgr.I01362, Eucgr.D01431, Eucgr.K01549,
Eucgr.F03843, Eucgr.F01853, Eucgr.D01415, Eucgr.L02322, Eucgr.L00043, Eucgr.C02875, Eucgr.A00850, Eucgr.F01187, Eucgr.I01241, Eucgr.F02620, Eucgr.F03908, Eucgr.H05069, Eucgr.B00723, Eucgr.J00615, Eucgr.I00536, Eucgr.K00263, Eucgr.H03553, Eucgr.F03232, Eucgr.G03386, Eucgr.E01346, Eucgr.D02348, Eucgr.C03943, Eucgr.E01190, Eucgr.F00742, Eucgr.I02380,
Eucgr.F03748, Eucgr.A01057, Eucgr.F00032, Eucgr.H04766, Eucgr.C01396, Eucgr.G01957, Eucgr.G02126, Eucgr.I02583, Eucgr.I01544, Eucgr.I02450, Eucgr.G01933, Eucgr.K02293, Eucgr.G02810, Eucgr.B00644, Eucgr.H01143, Eucgr.E03439, Eucgr.E03445, Eucgr.E00144, Eucgr.B00351, Eucgr.C01942, Eucgr.E01334, Eucgr.L00506, Eucgr.E01151, Eucgr.G01465, Eucgr.H04217,
Eucgr.L02613, Eucgr.J02379, Eucgr.E00655, Eucgr.G03389, Eucgr.F03545, Eucgr.E02797, Eucgr.D01909, Eucgr.E01342, Eucgr.F00467, Eucgr.C00863, Eucgr.L00416, Eucgr.H01605, Eucgr.F02743, Eucgr.B03170, Eucgr.D00738, Eucgr.F03619, Eucgr.J02122, Eucgr.F03942, Eucgr.H00748, Eucgr.B02271, Eucgr.L00470, Eucgr.J00163, Eucgr.B00887, Eucgr.G03104, Eucgr.E03953,
Eucgr.H01562, Eucgr.F01350, Eucgr.F02369, Eucgr.H01125, Eucgr.A02642, Eucgr.K01801, Eucgr.B00725, Eucgr.D02052, Eucgr.C01117, Eucgr.I01562, Eucgr.C01293, Eucgr.C01764, Eucgr.L01253, Eucgr.F02555, Eucgr.K01051, Eucgr.I00930, Eucgr.E03557, Eucgr.B03764, Eucgr.K01497, Eucgr.H03880, Eucgr.H04586, Eucgr.A00787, Eucgr.H02752, Eucgr.E02053, Eucgr.L02754,
Eucgr.B00148, Eucgr.F03462, Eucgr.D00729, Eucgr.F04089, Eucgr.A00633, Eucgr.C00246, Eucgr.I01887, Eucgr.B03998, Eucgr.B01414, Eucgr.B02593, Eucgr.H00534, Eucgr.F02713, Eucgr.A01993, Eucgr.D02588, Eucgr.D00468, Eucgr.C01506, Eucgr.E01337, Eucgr.D01353, Eucgr.H03172, Eucgr.F03364, Eucgr.H04666, Eucgr.K00248, Eucgr.I01574, Eucgr.B03304, Eucgr.I00731,
Eucgr.D01624, Eucgr.K01284, Eucgr.D02512, Eucgr.L00588, Eucgr.D00909, Eucgr.I00573, Eucgr.A02655, Eucgr.F03084, Eucgr.C00643, Eucgr.K00390, Eucgr.B03908, Eucgr.E02060, Eucgr.C04381, Eucgr.A00733, Eucgr.C00583, Eucgr.L02949, Eucgr.C02423, Eucgr.D00431, Eucgr.D01803, Eucgr.E01178, Eucgr.K01518, Eucgr.I02659, Eucgr.D00053, Eucgr.H04212, Eucgr.I02457,
Eucgr.D02312, Eucgr.I00179, Eucgr.B01323, Eucgr.I01725, Eucgr.J01877, Eucgr.D02379, Eucgr.A00253, Eucgr.E03075, Eucgr.A02240, Eucgr.K03477, Eucgr.I01885, Eucgr.E03956, Eucgr.J02852, Eucgr.L03242, Eucgr.J01026, Eucgr.H00124, Eucgr.L00543, Eucgr.I00345, Eucgr.B02747, Eucgr.H03031, Eucgr.C01913, Eucgr.G03385, Eucgr.B02259, Eucgr.F04065, Eucgr.K03051,
Eucgr.J02425, Eucgr.K03096, Eucgr.J02163, Eucgr.B03832, Eucgr.A00192, Eucgr.H03058, Eucgr.H00727, Eucgr.I00093, Eucgr.D00300, Eucgr.J02937, Eucgr.I00584, Eucgr.F00754, Eucgr.B01496, Eucgr.F04488, Eucgr.L01735, Eucgr.G03390, Eucgr.J01577, Eucgr.B00255, Eucgr.H05004, Eucgr.B03749, Eucgr.H01405, Eucgr.D01334, Eucgr.L01927, Eucgr.C04279, Eucgr.A01317,
Eucgr.B00531, Eucgr.C02098, Eucgr.D02067, Eucgr.F01674, Eucgr.K01604, Eucgr.A02575, Eucgr.K02947, Eucgr.I00022, Eucgr.B01668, Eucgr.A02006, Eucgr.A01726, Eucgr.F00427, Eucgr.H00126, Eucgr.I02302, Eucgr.I02805, Eucgr.H00038, Eucgr.H01144, Eucgr.H01683, Eucgr.I02170, Eucgr.J00973, Eucgr.G02662, Eucgr.B00841, Eucgr.K02724, Eucgr.I02284, Eucgr.K00737,
Eucgr.B03365, Eucgr.B01423, Eucgr.F00499, Eucgr.B00368, Eucgr.F01472, Eucgr.H02102, Eucgr.J00228, Eucgr.H02715, Eucgr.H04088, Eucgr.A01437, Eucgr.E03916, Eucgr.B03445, Eucgr.I01751, Eucgr.K00749, Eucgr.C02340, Eucgr.H04107, Eucgr.J01243, Eucgr.B02429, Eucgr.D01994, Eucgr.B01278, Eucgr.D01966, Eucgr.J02540, Eucgr.K00882, Eucgr.C00580, Eucgr.G01920,
Eucgr.D02582, Eucgr.I00941, Eucgr.L02879, Eucgr.G02957, Eucgr.B00647, Eucgr.H03560, Eucgr.B02623, Eucgr.J01552, Eucgr.K00067, Eucgr.B03586, Eucgr.K02336, Eucgr.H00360, Eucgr.B00367, Eucgr.H04880, Eucgr.C03433, Eucgr.H03416, Eucgr.B03297, Eucgr.K03557, Eucgr.J00809, Eucgr.E03350, Eucgr.E02469, Eucgr.J01130, Eucgr.F00237, Eucgr.L01855, Eucgr.B03380,
Eucgr.J02181, Eucgr.E00269, Eucgr.B03415, Eucgr.C00795, Eucgr.B00587, Eucgr.H02267, Eucgr.G00073, Eucgr.D02320, Eucgr.F01974, Eucgr.J02064, Eucgr.F03275, Eucgr.F02230, Eucgr.H04608, Eucgr.B02078, Eucgr.B02444, Eucgr.F01229, Eucgr.H02519, Eucgr.E03287, Eucgr.K03510, Eucgr.J01723, Eucgr.H00396, Eucgr.H00611, Eucgr.I00199, Eucgr.I01021, Eucgr.K02822,
Eucgr.B03095, Eucgr.L02807, Eucgr.F00302, Eucgr.B01993, Eucgr.H01702, Eucgr.B02899, Eucgr.A02151, Eucgr.I02004, Eucgr.D00607, Eucgr.L02999, Eucgr.F02490, Eucgr.B02380, Eucgr.G01803, Eucgr.J01747, Eucgr.A02205, Eucgr.L01999, Eucgr.F04328, Eucgr.H01195, Eucgr.H00548, Eucgr.I00009, Eucgr.E03951, Eucgr.A01948, Eucgr.B02154, Eucgr.B04026, Eucgr.A00074,
Eucgr.J02821, Eucgr.J00034, Eucgr.J02757, Eucgr.C01440, Eucgr.A00504, Eucgr.F01829, Eucgr.B02651, Eucgr.D01680, Eucgr.F01915, Eucgr.I00937, Eucgr.C00644, Eucgr.J00414, Eucgr.A02431, Eucgr.A00617, Eucgr.C02172, Eucgr.K01270, Eucgr.F02641, Eucgr.H05116, Eucgr.G02736, Eucgr.E01774, Eucgr.F00376, Eucgr.H01134, Eucgr.J00989, Eucgr.L02994, Eucgr.D00282,
Eucgr.K02020, Eucgr.C01300, Eucgr.B03679, Eucgr.E03200, Eucgr.L02714, Eucgr.C02362, Eucgr.K02191, Eucgr.F01063, Eucgr.A00875, Eucgr.J00577, Eucgr.L02857, Eucgr.K00083, Eucgr.F01572, Eucgr.J01751, Eucgr.J01908, Eucgr.F01783, Eucgr.L03490, Eucgr.D01138, Eucgr.E01832, Eucgr.I02789, Eucgr.H00738, Eucgr.F02583, Eucgr.F02719, Eucgr.B00490, Eucgr.B03894,
Eucgr.F00951, Eucgr.C00905, Eucgr.F02612, Eucgr.J00904, Eucgr.D02386, Eucgr.G02011, Eucgr.F03678, Eucgr.D02081, Eucgr.B03219, Eucgr.B02210, Eucgr.D01414, Eucgr.I02169, Eucgr.F01709, Eucgr.B00359, Eucgr.I00051, Eucgr.C03173, Eucgr.A00975, Eucgr.L01400, Eucgr.K02332, Eucgr.K02859, Eucgr.B02805, Eucgr.I00977, Eucgr.G02661, Eucgr.J01568, Eucgr.I02045,
Eucgr.B00137, Eucgr.J03078, Eucgr.I00139, Eucgr.C02495, Eucgr.K00092, Eucgr.D01688, Eucgr.H04595, Eucgr.C02178, Eucgr.G01186, Eucgr.G02774, Eucgr.I02410, Eucgr.L01995, Eucgr.C00851, Eucgr.K02733, Eucgr.C00841, Eucgr.G00316, Eucgr.A02267, Eucgr.B02112, Eucgr.C01891, Eucgr.D02506, Eucgr.I01955, Eucgr.K00865, Eucgr.J01002, Eucgr.B03019, Eucgr.I01542,
Eucgr.D01401, Eucgr.B00145, Eucgr.J02602, Eucgr.B02529, Eucgr.G02258, Eucgr.B01079, Eucgr.F02021, Eucgr.A02370, Eucgr.B02963, Eucgr.H04593, Eucgr.F04289, Eucgr.K02926, Eucgr.J00474, Eucgr.K03428, Eucgr.D01911, Eucgr.G01593, Eucgr.B03745, Eucgr.G00555, Eucgr.C01594, Eucgr.E01317, Eucgr.C00358, Eucgr.F00148, Eucgr.B02227, Eucgr.C04170, Eucgr.G00351,
Eucgr.D02502, Eucgr.K03435, Eucgr.D00718, Eucgr.I00679, Eucgr.J01800, Eucgr.C03172, Eucgr.B03203, Eucgr.H00244, Eucgr.I00599, Eucgr.E03460, Eucgr.B01311, Eucgr.H04110, Eucgr.H02543, Eucgr.B03160, Eucgr.B02276, Eucgr.C03712, Eucgr.K03113, Eucgr.L01759, Eucgr.K01060, Eucgr.E03092, Eucgr.G00838, Eucgr.D01519, Eucgr.H04768, Eucgr.J01727, Eucgr.K02561,
Eucgr.E04011, Eucgr.E02239, Eucgr.F01299, Eucgr.F04485, Eucgr.J00794, Eucgr.B02528, Eucgr.B02736, Eucgr.F00555, Eucgr.B02722, Eucgr.A00118, Eucgr.H02358, Eucgr.H03017, Eucgr.J00717, Eucgr.D02473, Eucgr.B03578, Eucgr.K01562, Eucgr.C01536, Eucgr.A01957, Eucgr.J02589, Eucgr.A01652, Eucgr.F02976, Eucgr.H03942, Eucgr.K03018, Eucgr.A02172, Eucgr.K01813,
Eucgr.C00622, Eucgr.G02689, Eucgr.H01142, Eucgr.H00075, Eucgr.D00578, Eucgr.B03939, Eucgr.K03370, Eucgr.G02000, Eucgr.C02339, Eucgr.H02828, Eucgr.D00013, Eucgr.A00872

Regulon: Eucgr.D02111 targets
